A KEGG organism pathway
Organism: Rhizobium etli bv. mimosae Mim1 (Prokaryotes > Bacteria > Alphaproteobacteria > Rhizobium)
Derived from the reference map by orthology, which does not show that the pathway is active here.

Reactions:
* D-Glucose 1-phosphate => dTDP-glucose. dTTP + D-Glucose 1-phosphate <=> Diphosphate + dTDP-glucose (R02328, EC 2.7.7.24). Catalysed by glucose-1-phosphate thymidylyltransferase: rmlA (REMIM1_CH01527), REMIM1_CH00760.
* dTDP-glucose => dTDP-4-oxo-6-deoxy-D-glucose. dTDP-glucose <=> dTDP-4-oxo-6-deoxy-D-glucose + H2O (R06513, EC 4.2.1.46). Catalysed by dTDP-glucose 4,6-dehydratase: rfbB (REMIM1_CH01529).

Compounds on the reference map, across all species:
D-Glucose 1-phosphate; dTDP-glucose; dTDP-4-amino-4,6-dideoxy-D-glucose; Acarbose; dTDP-4-oxo-6-deoxy-D-glucose; Validamycin A; 2-epi-5-epi-Valiolone; 2-epi-5-epi-Valiolone 7-phosphate; 5-epi-Valiolone 7-phosphate; 5-epi-Valiolone; 2-Keto-5-epi-valiolone; Valienone; Valienone 7-phosphate; Salbostatin; Cetoniacytone A; Validoxylamine A; alpha-D-Sedoheptulopyranose 7-phosphate; Acarbose 7IV-phosphate; 5-epi-Valiolol 7-phosphate; 1-epi-Valienol 7-phosphate; 1,7-Diphospho-1-epi-valienol; NDP-1-epi-valienol 7-phosphate; dTDP-acarviose-7-phosphate; 1-epi-Valienol 1-phosphate; NDP-1-epi-valienol; Salbostatin 6'-phosphate; Validamine 7-phosphate; Validone 7-phosphate; Validoxylamine A 7'-phosphate; 2-Amino-5-epi-valiolone; 2-Aminovalienone; Cetoniacytone B; Validamycin B; Valienol 1-phosphate; GDP-valienol; Valienol 7-phosphate

The pathway described above: Acarbose and validamycin biosynthesis - Rhizobium etli bv. mimosae Mim1
KEGG pathway rel00525
Class: Metabolism > Biosynthesis of other secondary metabolites

Related pathways:
* Pentose phosphate pathway; Amino sugar and nucleotide sugar metabolism
